Complex: Predicted complex AASDH-RNF113A-SFTPD
Organism: Homo sapiens
Complex Portal accession: CPX-11329

Components:
1. RNF113A (E3 ubiquitin-protein ligase RNF113A, UniProt O15541)
2. SFTPD (Pulmonary surfactant-associated protein D, UniProt P35247)
3. AASDH (Beta-alanine-activating enzyme, UniProt Q4L235)

hu.MAP: huMAP3_07437.1
Evidence: machine learning method evidence used in automatic assertion (ECO:0008004)